Regulon: LOC101504133 targets
Species: Cicer arietinum
Database: PlantRegMap
Product: transcription factor DIVARICATA-like
Method: promoter motif matches that lie in conserved elements or pass the FunTFBS conservation filter

Targets with a functional binding site (FunTFBS) (21):
LOC101489194, LOC101514627, LOC101509254, LOC101514167, LOC101500573, LOC105851759, LOC101501573, LOC101510910, LOC101500302, LOC101508722, LOC101494387, LOC101504337, LOC101494306, LOC101510431, LOC101505109, LOC101492431, LOC101494889, LOC101506510, LOC101490264, LOC101511108, LOC101488973

Targets with a motif in a conserved element (68):
LOC101489173, LOC101489238, LOC101489446, LOC101491244, LOC101492078, LOC101492401, LOC101495046, LOC101495868, LOC101496249, LOC101496447, LOC101496975, LOC101498299, LOC101498636, LOC101498652, LOC101498806, LOC101499028, LOC101499101, LOC101499441, LOC101499720, LOC101499806, LOC101499866, LOC101500157, LOC101501128, LOC101501487, LOC101501658,
LOC101501694, LOC101501709, LOC101502583, LOC101502854, LOC101502959, LOC101503531, LOC101503837, LOC101504576, LOC101504635, LOC101504639, LOC101504868, LOC101504982, LOC101506350, LOC101506661, LOC101506671, LOC101506811, LOC101507748, LOC101508251, LOC101508375, LOC101508510, LOC101508708, LOC101509984, LOC101510433, LOC101510442, LOC101511155,
LOC101511479, LOC101511536, LOC101512196, LOC101512364, LOC101512481, LOC101513175, LOC101513282, LOC101514251, LOC101514561, LOC101514936, LOC101515256, LOC101515386, LOC105852019, LOC105852134, LOC105852280, LOC105852586, ndhK, TRNAN-GUU
